A KEGG organism pathway
Organism: Candidatus Accumulibacter phosphatis (Prokaryotes > Bacteria > Betaproteobacteria > Accumulibacter)
Genes are placed on KEGG's reference pathway by orthology. The organism may not use every step.

## Reactions
* 4-Maleylacetoacetate <=> 4-Fumarylacetoacetate (R03181, EC 5.2.1.2). Catalysed by maleylacetoacetate isomerase: CAP2UW1_2310.
* 4-Fumarylacetoacetate => Fumarate + Acetoacetate. Acetoacetate + Fumarate <=> 4-Fumarylacetoacetate + H2O (R01364, EC 3.7.1.2). Catalysed by fumarylacetoacetate (FAA) hydrolase: CAP2UW1_2311.
* Lactoyl-CoA => (S)-Lactate. Lactoyl-CoA + Acetate <=> (S)-Lactate + Acetyl-CoA (R05508, EC 2.8.3.1). Catalysed by propionate CoA-transferase: CAP2UW1_1893, CAP2UW1_0217.

## Compounds on the reference map, across all species
Fumarate; Acetoacetate; (S)-Lactate; Acrylic acid; Homogentisate; 2-Hydroxy-2,4-pentadienoate; Phenylacetaldehyde; Lactoyl-CoA; Propenoyl-CoA; 4-Maleylacetoacetate; 4-Fumarylacetoacetate; Acrylamide; Acrylonitrile; 2-Phenylacetamide; 3-Hydroxyphenylacetate; 2-Hydroxyphenylacetate; Styrene; Styrene-cis-2,3-dihydrodiol; 3-Vinylcatechol; Phenylacetic acid; 2-Hydroxy-6-oxoocta-2,4,7-trienoate; Phenylacetonitrile; (Z)-Phenylacetaldehyde oxime; (S)-2-Phenyloxirane

Name of this pathway: Styrene degradation - Candidatus Accumulibacter phosphatis
KEGG pathway app00643
Class: Metabolism > Xenobiotics biodegradation and metabolism

## Related pathways
* Citrate cycle (TCA cycle); Phenylalanine metabolism; Benzoate degradation; Pyruvate metabolism; Propanoate metabolism
